# Propanoate metabolism - Rhodococcus triatomae
KEGG pathway rtm00640
Organism: Rhodococcus triatomae (Prokaryotes > Bacteria > Actinomycetota > Rhodococcus)
Genes are placed on KEGG's reference pathway by orthology. The organism may not use every step.
Class: Metabolism > Carbohydrate metabolism

Propanoyl-CoA metabolism, propanoyl-CoA => succinyl-CoA (module M00741, complete in this genome):
Step 1: Propanoyl-CoA => (S)-Methylmalonyl-CoA. ATP + Propanoyl-CoA + HCO3- <=> ADP + Orthophosphate + (S)-Methylmalonyl-CoA (R01859, EC 6.4.1.3). Catalysed by acetyl-CoA/propionyl-CoA/long-chain acyl-CoA carboxylase, biotin carboxylase, biotin carboxyl carrier protein: G4H71_17605; acetyl-CoA/propionyl-CoA carboxylase carboxyl transferase subunit: G4H71_01325; propionyl-CoA/long-chain acyl-CoA carboxylase carboxyl transferase subunit: G4H71_17650; acyl-CoA carboxylase epsilon subunit: G4H71_17645.
Step 2: (S)-Methylmalonyl-CoA <=> (R)-Methylmalonyl-CoA. (R)-Methylmalonyl-CoA <=> (S)-Methylmalonyl-CoA (R02765, EC 5.1.99.1). Catalysed by methylmalonyl-CoA/ethylmalonyl-CoA epimerase: mce (G4H71_02415).
Step 3: (R)-Methylmalonyl-CoA <=> Succinyl-CoA (R00833, EC 5.4.99.2). Catalysed by methylmalonyl-CoA mutase: mutA (G4H71_21290), scpA (G4H71_21295).

Further reactions:
Propanoyl-CoA <=> Propenoyl-CoA. Propanoyl-CoA + Oxygen <=> Propenoyl-CoA + Hydrogen peroxide (R12356, EC 1.3.3.6). Catalysed by acyl-CoA oxidase: G4H71_15680.
Propenoyl-CoA <=> 3-Hydroxypropionyl-CoA. 3-Hydroxypropionyl-CoA <=> Propenoyl-CoA + H2O (R03045, EC 4.2.1.17). Catalysed by enoyl-CoA hydratase: G4H71_02665, G4H71_18600; 3-hydroxyacyl-CoA dehydrogenase / enoyl-CoA hydratase / 3-hydroxybutyryl-CoA epimerase: G4H71_08560, G4H71_16525.
3-Oxopropanoate => Acetyl-CoA. 3-Oxopropanoate + CoA + NAD+ <=> Acetyl-CoA + CO2 + NADH + H+ (R00705, EC 1.2.1.18, 1.2.1.27). Catalysed by malonate-semialdehyde dehydrogenase (acetylating) / methylmalonate-semialdehyde dehydrogenase: G4H71_02685.
3-Oxopropanoate => Acetyl-CoA. 3-Oxopropanoate + CoA + NADP+ <=> Acetyl-CoA + CO2 + NADPH + H+ (R00706, EC 1.2.1.18). Catalysed by malonate-semialdehyde dehydrogenase (acetylating) / methylmalonate-semialdehyde dehydrogenase: G4H71_02685.
Oxaloacetate + Propanoyl-CoA <=> 2-Methylcitrate. 2-Methylcitrate + CoA <=> Propanoyl-CoA + Oxaloacetate + H2O (R00931, EC 2.3.3.5). Catalysed by 2-methylcitrate synthase: G4H71_17255.
2-Methylcitrate => (Z)-But-2-ene-1,2,3-tricarboxylate. 2-Methylcitrate <=> (Z)-But-2-ene-1,2,3-tricarboxylate + H2O (R04424, EC 4.2.1.79). Catalysed by 2-methylcitrate dehydratase: G4H71_06365, G4H71_17245.
(Z)-But-2-ene-1,2,3-tricarboxylate <=> (2S,3R)-3-Hydroxybutane-1,2,3-tricarboxylate. (2S,3R)-3-Hydroxybutane-1,2,3-tricarboxylate <=> (Z)-But-2-ene-1,2,3-tricarboxylate + H2O (R04425, EC 4.2.1.99). Catalysed by aconitate hydratase A / 2-methylisocitrate dehydratase: acnA (G4H71_21195).
(2S,3R)-3-Hydroxybutane-1,2,3-tricarboxylate <=> Succinate. (2S,3R)-3-Hydroxybutane-1,2,3-tricarboxylate <=> Pyruvate + Succinate (R00409, EC 4.1.3.30). Catalysed by isocitrate/methylisocitrate lyase: aceA (G4H71_15065); methylisocitrate lyase: prpB (G4H71_17250).
Propanoyl-CoA <=> Propionyladenylate. Propionyladenylate + CoA <=> AMP + Propanoyl-CoA (R00926, EC 6.2.1.1, 6.2.1.17). Catalysed by acetyl-CoA synthetase: acs (G4H71_08145), G4H71_19280; propionyl-CoA synthetase: G4H71_05895.
Propionyladenylate <=> Propanoate. ATP + Propanoate <=> Diphosphate + Propionyladenylate (R01354, EC 6.2.1.1, 6.2.1.17). Catalysed by acetyl-CoA synthetase: acs, G4H71_19280; propionyl-CoA synthetase: G4H71_05895.
Propanoyl phosphate <=> Propanoyl-CoA. Propanoyl-CoA + Orthophosphate <=> Propanoyl phosphate + CoA (R00921, EC 2.3.1.8). Catalysed by phosphate acetyltransferase: pta (G4H71_14545).
Enzyme N6-(dihydrolipoyl)lysine => Enzyme N6-(lipoyl)lysine. Enzyme N6-(dihydrolipoyl)lysine + NAD+ <=> Enzyme N6-(lipoyl)lysine + NADH + H+ (R07618, EC 1.8.1.4). Catalysed by dihydrolipoyl dehydrogenase: lpdA (G4H71_14930).
Propanoate <=> Propanoyl phosphate. ATP + Propanoate <=> ADP + Propanoyl phosphate (R01353, EC 2.7.2.1). Catalysed by acetate kinase: G4H71_14550.
Propenoyl-CoA => Propanoyl-CoA. Propanoyl-CoA + NADP+ <=> Propenoyl-CoA + NADPH + H+ (R00919, EC 1.3.1.-). Catalysed by acrylyl-CoA reductase (NADPH): G4H71_04640.
beta-Alanine <=> 3-Oxopropanoate. beta-Alanine + 2-Oxoglutarate <=> 3-Oxopropanoate + L-Glutamate (R00908, EC 2.6.1.19). Catalysed by 4-aminobutyrate aminotransferase: G4H71_02925.
Acetyl-CoA => Malonyl-CoA. ATP + Acetyl-CoA + HCO3- <=> ADP + Orthophosphate + Malonyl-CoA (R00742, EC 6.4.1.2). Catalysed by acetyl-CoA carboxylase biotin carboxyl carrier protein: G4H71_17920; acetyl-CoA/propionyl-CoA/long-chain acyl-CoA carboxylase, biotin carboxylase, biotin carboxyl carrier protein: G4H71_17605; acetyl-CoA/propionyl-CoA carboxylase carboxyl transferase subunit: G4H71_01325.
(S)-Methylmalonate semialdehyde => Propanoyl-CoA. (S)-Methylmalonate semialdehyde + CoA + NAD+ <=> Propanoyl-CoA + CO2 + NADH + H+ (R00935, EC 1.2.1.27). Catalysed by malonate-semialdehyde dehydrogenase (acetylating) / methylmalonate-semialdehyde dehydrogenase: G4H71_02685.
Succinate <=> Succinyl-CoA. ATP + Succinate + CoA <=> ADP + Orthophosphate + Succinyl-CoA (R00405, EC 6.2.1.5). Catalysed by succinyl-CoA synthetase alpha subunit: sucD (G4H71_05405); succinyl-CoA synthetase beta subunit: sucC (G4H71_05410).

Modules complete in this genome:
Propanoyl-CoA metabolism, propanoyl-CoA => succinyl-CoA (M00741)
Methylcitrate cycle (M00982)
